A KEGG organism pathway
Organism: Paenibacillus vortex (Prokaryotes > Bacteria > Bacilli > Paenibacillus)
Derived from the reference map by orthology, which does not show that the pathway is active here.

[Genes]
  PVOR_06655: D-alanine/D-alanine ligase [K01921; EC 6.3.2.4]
  ddl (PVOR_25081): D-alanine--D-alanine ligase [K01921; EC 6.3.2.4]
  PVOR_28354: alanine racemase [K01775; EC 5.1.1.1]
  PVOR_11309: UDP-N-acetylmuramoylalanyl-D-glutamyl-2,6-diaminopimelate/D-alanyl-D-alanyl ligase [K01929; EC 6.3.2.10]
  PVOR_11314: phospho-N-acetylmuramoyl-pentapeptide-transferase [K01000; EC 2.7.8.13]
  PVOR_15204: Phospho-N-acetylmuramoyl-pentapeptide-transferase [K01000; EC 2.7.8.13]
  PVOR_11329: UDP-N-acetylglucosamine--N-acetylmuramyl-(pentapeptide) pyrophosphoryl-undecaprenol N-acetylglucosamine [K02563; EC 2.4.1.227]
  PVOR_17719: UDP-N-acetylglucosamine--N-acetylmuramyl-(pentapeptide) pyrophosphoryl-undecaprenol N-acetylglucosamine [K02563; EC 2.4.1.227]
  PVOR_05895: peptidase M15B and M15C DD-carboxypeptidase VanY/endolysin [K07260; EC 3.4.17.14]
  PVOR_15134: Serine-type D-Ala-D-Ala carboxypeptidase [K07260; EC 3.4.17.14]
  PVOR_16184: peptidase M15B and M15C DD-carboxypeptidase VanY/endolysin [K07260; EC 3.4.17.14]
  PVOR_05578: VanW family protein [K18346]

This pathway is Vancomycin resistance - Paenibacillus vortex.
KEGG pathway pvo01502
Class: Human Diseases > Drug resistance: antimicrobial
